Regulon: GRMZM2G320287 targets
Species: Zea mays
Database: PlantRegMap
Family: C2H2
Method: promoter scan with the factor's binding motif, no further support

Genes with the motif in their promoter (1725):
AC152495.1_FG002, AC152495.1_FG010, AC177893.3_FG006, AC182617.3_FG001, AC183950.2_FG005, AC184775.2_FG002, AC185217.3_FG007, AC185628.3_FG010, AC186337.3_FG003, AC187222.4_FG001, AC187843.3_FG010, AC187903.3_FG004, AC188831.3_FG005, AC189056.3_FG001, AC190507.1_FG007, AC190570.3_FG003, AC190630.2_FG001, AC190788.2_FG005, AC191040.2_FG002, AC191692.3_FG001, AC192367.2_FG002, AC193500.3_FG003, AC193632.2_FG002, AC193756.3_FG001, AC193767.3_FG003,
AC194380.3_FG008, AC194405.3_FG009, AC194457.3_FG001, AC194856.3_FG002, AC194856.3_FG007, AC195220.3_FG007, AC195389.3_FG001, AC195785.3_FG004, AC195825.3_FG001, AC196009.2_FG008, AC196019.3_FG001, AC196035.3_FG002, AC197054.3_FG002, AC197056.3_FG002, AC197118.3_FG005, AC197377.3_FG001, AC197526.3_FG003, AC197699.3_FG006, AC198179.4_FG001, AC198353.5_FG001, AC198605.3_FG005, AC198721.3_FG002, AC199961.4_FG001, AC200112.4_FG007, AC200117.3_FG004,
AC202015.3_FG004, AC202391.4_FG002, AC202877.3_FG002, AC203001.3_FG001, AC203159.3_FG009, AC203956.3_FG004, AC203985.4_FG005, AC204311.4_FG004, AC204359.3_FG004, AC204868.3_FG004, AC205122.4_FG010, AC205158.3_FG004, AC205558.3_FG002, AC206698.2_FG002, AC206768.3_FG005, AC207309.3_FG010, AC207328.3_FG003, AC207342.3_FG007, AC208110.2_FG005, AC208113.3_FG009, AC208458.3_FG011, AC209169.3_FG007, AC209718.1_FG009, AC209768.3_FG016, AC209819.3_FG012,
AC209860.3_FG004, AC210168.4_FG003, AC210280.4_FG002, AC210949.4_FG003, AC212449.4_FG001, AC212449.4_FG003, AC212449.4_FG007, AC212769.3_FG004, AC213463.3_FG004, AC213654.3_FG004, AC213668.4_FG008, AC214484.3_FG003, AC214753.2_FG002, AC214765.3_FG001, AC216886.3_FG003, AC217264.3_FG005, AC217271.3_FG002, AC218940.2_FG004, AC230017.2_FG008, AC230020.1_FG002, AC233855.1_FG003, AC233887.1_FG006, AC234161.1_FG002, AC234164.1_FG004, AC234171.1_FG001,
AC234185.1_FG004, AC235540.1_FG002, AF466202.2_FG007, AO2, DAO, dhar2, GLG1, GRMZM2G000044, GRMZM2G000122, GRMZM2G000126, GRMZM2G000268, GRMZM2G000411, GRMZM2G000435, GRMZM2G000451, GRMZM2G000586, GRMZM2G000703, GRMZM2G001048, GRMZM2G001342, GRMZM2G001388, GRMZM2G001845, GRMZM2G001918, GRMZM2G002115, GRMZM2G002147, GRMZM2G002173, GRMZM2G002430,
GRMZM2G002699, GRMZM2G003068, GRMZM2G003190, GRMZM2G003607, GRMZM2G003692, GRMZM2G003724, GRMZM2G003769, GRMZM2G004036, GRMZM2G004054, GRMZM2G004131, GRMZM2G004191, GRMZM2G004215, GRMZM2G004445, GRMZM2G004544, GRMZM2G004619, GRMZM2G004752, GRMZM2G004799, GRMZM2G005016, GRMZM2G005061, GRMZM2G005251, GRMZM2G005256, GRMZM2G005643, GRMZM2G006252, GRMZM2G006287, GRMZM2G006468,
GRMZM2G006716, GRMZM2G006753, GRMZM2G006780, GRMZM2G006948, GRMZM2G007260, GRMZM2G007324, GRMZM2G007399, GRMZM2G007698, GRMZM2G008250, GRMZM2G008403, GRMZM2G008714, GRMZM2G008819, GRMZM2G008972, GRMZM2G009359, GRMZM2G009715, GRMZM2G009968, GRMZM2G010323, GRMZM2G010348, GRMZM2G010384, GRMZM2G010439, GRMZM2G010762, GRMZM2G010765, GRMZM2G011068, GRMZM2G011269, GRMZM2G011590,
GRMZM2G011980, GRMZM2G012071, GRMZM2G012088, GRMZM2G012126, GRMZM2G012209, GRMZM2G012269, GRMZM2G012340, GRMZM2G012416, GRMZM2G012498, GRMZM2G012530, GRMZM2G012566, GRMZM2G012628, GRMZM2G012761, GRMZM2G012806, GRMZM2G012901, GRMZM2G012964, GRMZM2G012999, GRMZM2G013196, GRMZM2G013283, GRMZM2G013342, GRMZM2G013461, GRMZM2G013524, GRMZM2G013773, GRMZM2G013936, GRMZM2G013987,
GRMZM2G014981, GRMZM2G015033, GRMZM2G015090, GRMZM2G015285, GRMZM2G015384, GRMZM2G015432, GRMZM2G015441, GRMZM2G015534, GRMZM2G016150, GRMZM2G016393, GRMZM2G016513, GRMZM2G017022, GRMZM2G017268, GRMZM2G017421, GRMZM2G017520, GRMZM2G017847, GRMZM2G018022, GRMZM2G018217, GRMZM2G018523, GRMZM2G018573, GRMZM2G018595, GRMZM2G018721, GRMZM2G018786, GRMZM2G018943, GRMZM2G018946,
GRMZM2G019144, GRMZM2G019434, GRMZM2G019446, GRMZM2G019626, GRMZM2G020034, GRMZM2G020040, GRMZM2G020196, GRMZM2G020996, GRMZM2G021129, GRMZM2G021270, GRMZM2G021517, GRMZM2G021560, GRMZM2G022054, GRMZM2G022213, GRMZM2G022258, GRMZM2G022651, GRMZM2G022686, GRMZM2G022730, GRMZM2G022768, GRMZM2G022934, GRMZM2G022984, GRMZM2G023591, GRMZM2G023625, GRMZM2G023748, GRMZM2G023884,
GRMZM2G023982, GRMZM2G023999, GRMZM2G024221, GRMZM2G024345, GRMZM2G025059, GRMZM2G025250, GRMZM2G025294, GRMZM2G025322, GRMZM2G025340, GRMZM2G025720, GRMZM2G025812, GRMZM2G025966, GRMZM2G026560, GRMZM2G026568, GRMZM2G026793, GRMZM2G026884, GRMZM2G026956, GRMZM2G027075, GRMZM2G027193, GRMZM2G027232, GRMZM2G028004, GRMZM2G028039, GRMZM2G028254, GRMZM2G028286, GRMZM2G028568,
GRMZM2G028643, GRMZM2G028758, GRMZM2G029029, GRMZM2G029065, GRMZM2G029087, GRMZM2G029219, GRMZM2G029400, GRMZM2G029531, GRMZM2G029583, GRMZM2G029785, GRMZM2G030013, GRMZM2G030165, GRMZM2G030235, GRMZM2G030240, GRMZM2G030511, GRMZM2G030790, GRMZM2G030794, GRMZM2G030850, GRMZM2G030897, GRMZM2G031239, GRMZM2G031280, GRMZM2G031420, GRMZM2G031461, GRMZM2G031624, GRMZM2G031870,
GRMZM2G031993, GRMZM2G032070, GRMZM2G032140, GRMZM2G032218, GRMZM2G032244, GRMZM2G032602, GRMZM2G032619, GRMZM2G032640, GRMZM2G032910, GRMZM2G033017, GRMZM2G033489, GRMZM2G033523, GRMZM2G033985, GRMZM2G034183, GRMZM2G034260, GRMZM2G034385, GRMZM2G034647, GRMZM2G034882, GRMZM2G035276, GRMZM2G035282, GRMZM2G035370, GRMZM2G035461, GRMZM2G035685, GRMZM2G035804, GRMZM2G036351,
GRMZM2G036505, GRMZM2G036629, GRMZM2G036631, GRMZM2G036792, GRMZM2G036837, GRMZM2G036902, GRMZM2G037135, GRMZM2G037146, GRMZM2G037280, GRMZM2G037420, GRMZM2G037655, GRMZM2G037948, GRMZM2G038051, GRMZM2G038338, GRMZM2G038401, GRMZM2G038598, GRMZM2G038667, GRMZM2G038691, GRMZM2G039016, GRMZM2G039036, GRMZM2G039173, GRMZM2G039212, GRMZM2G039385, GRMZM2G039532, GRMZM2G039600,
GRMZM2G039776, GRMZM2G039988, GRMZM2G040068, GRMZM2G040517, GRMZM2G040743, GRMZM2G040828, GRMZM2G040975, GRMZM2G041308, GRMZM2G041350, GRMZM2G041381, GRMZM2G041631, GRMZM2G041701, GRMZM2G041714, GRMZM2G041809, GRMZM2G041876, GRMZM2G041963, GRMZM2G041996, GRMZM2G042107, GRMZM2G042806, GRMZM2G043115, GRMZM2G043162, GRMZM2G043291, GRMZM2G043294, GRMZM2G043503, GRMZM2G043632,
GRMZM2G043802, GRMZM2G044077, GRMZM2G044322, GRMZM2G044659, GRMZM2G045128, GRMZM2G045249, GRMZM2G045314, GRMZM2G045401, GRMZM2G046231, GRMZM2G046317, GRMZM2G046392, GRMZM2G046532, GRMZM2G046824, GRMZM2G047152, GRMZM2G047255, GRMZM2G047800, GRMZM2G047851, GRMZM2G047855, GRMZM2G047968, GRMZM2G047995, GRMZM2G048085, GRMZM2G048553, GRMZM2G048762, GRMZM2G048791, GRMZM2G048912,
GRMZM2G049055, GRMZM2G049373, GRMZM2G049536, GRMZM2G049538, GRMZM2G049661, GRMZM2G049672, GRMZM2G049913, GRMZM2G049915, GRMZM2G049930, GRMZM2G050467, GRMZM2G050536, GRMZM2G050649, GRMZM2G050765, GRMZM2G051114, GRMZM2G052499, GRMZM2G052616, GRMZM2G052621, GRMZM2G052817, GRMZM2G052939, GRMZM2G053177, GRMZM2G053315, GRMZM2G053781, GRMZM2G054130, GRMZM2G054233, GRMZM2G054938,
GRMZM2G055059, GRMZM2G055263, GRMZM2G055309, GRMZM2G055331, GRMZM2G055420, GRMZM2G055652, GRMZM2G055717, GRMZM2G055737, GRMZM2G055754, GRMZM2G055782, GRMZM2G055785, GRMZM2G055802, GRMZM2G056078, GRMZM2G056285, GRMZM2G056303, GRMZM2G056495, GRMZM2G056500, GRMZM2G056539, GRMZM2G056598, GRMZM2G056612, GRMZM2G056702, GRMZM2G056975, GRMZM2G057027, GRMZM2G057466, GRMZM2G057495,
GRMZM2G057674, GRMZM2G057823, GRMZM2G058173, GRMZM2G058441, GRMZM2G058528, GRMZM2G058591, GRMZM2G058595, GRMZM2G058703, GRMZM2G059012, GRMZM2G059029, GRMZM2G059052, GRMZM2G059353, GRMZM2G059538, GRMZM2G059580, GRMZM2G059671, GRMZM2G059937, GRMZM2G060054, GRMZM2G060265, GRMZM2G060400, GRMZM2G060481, GRMZM2G060516, GRMZM2G060690, GRMZM2G061018, GRMZM2G061492, GRMZM2G061495,
GRMZM2G061662, GRMZM2G061758, GRMZM2G061906, GRMZM2G061969, GRMZM2G062129, GRMZM2G062199, GRMZM2G062424, GRMZM2G062555, GRMZM2G062716, GRMZM2G062752, GRMZM2G063151, GRMZM2G063452, GRMZM2G063949, GRMZM2G064005, GRMZM2G064162, GRMZM2G064563, GRMZM2G064584, GRMZM2G065044, GRMZM2G065050, GRMZM2G065083, GRMZM2G065144, GRMZM2G065355, GRMZM2G065532, GRMZM2G065757, GRMZM2G065868,
GRMZM2G066067, GRMZM2G066801, GRMZM2G066862, GRMZM2G067096, GRMZM2G067530, GRMZM2G067964, GRMZM2G068112, GRMZM2G068328, GRMZM2G068436, GRMZM2G068967, GRMZM2G069085, GRMZM2G069203, GRMZM2G069335, GRMZM2G069382, GRMZM2G069500, GRMZM2G069758, GRMZM2G069762, GRMZM2G069772, GRMZM2G069922, GRMZM2G070304, GRMZM2G070323, GRMZM2G070562, GRMZM2G070693, GRMZM2G070708, GRMZM2G070831,
GRMZM2G070890, GRMZM2G070912, GRMZM2G071015, GRMZM2G071166, GRMZM2G071589, GRMZM2G072105, GRMZM2G072219, GRMZM2G072238, GRMZM2G072264, GRMZM2G072280, GRMZM2G072493, GRMZM2G072513, GRMZM2G072518, GRMZM2G072526, GRMZM2G072965, GRMZM2G073584, GRMZM2G073916, GRMZM2G074083, GRMZM2G074138, GRMZM2G074309, GRMZM2G074501, GRMZM2G074549, GRMZM2G075023, GRMZM2G075124, GRMZM2G075257,
GRMZM2G075459, GRMZM2G075463, GRMZM2G075502, GRMZM2G075619, GRMZM2G075712, GRMZM2G075958, GRMZM2G076006, GRMZM2G076276, GRMZM2G076307, GRMZM2G076474, GRMZM2G076529, GRMZM2G076705, GRMZM2G076896, GRMZM2G076989, GRMZM2G077015, GRMZM2G077535, GRMZM2G077541, GRMZM2G077858, GRMZM2G077897, GRMZM2G077960, GRMZM2G078022, GRMZM2G078088, GRMZM2G078129, GRMZM2G078294, GRMZM2G078360,
GRMZM2G078757, GRMZM2G078826, GRMZM2G079082, GRMZM2G079389, GRMZM2G079617, GRMZM2G079962, GRMZM2G080054, GRMZM2G080135, GRMZM2G080243, GRMZM2G081148, GRMZM2G081583, GRMZM2G081589, GRMZM2G081639, GRMZM2G081745, GRMZM2G082131, GRMZM2G082174, GRMZM2G082184, GRMZM2G082203, GRMZM2G082205, GRMZM2G082271, GRMZM2G082365, GRMZM2G082573, GRMZM2G082581, GRMZM2G082653, GRMZM2G082906,
GRMZM2G083058, GRMZM2G083130, GRMZM2G083176, GRMZM2G083186, GRMZM2G083347, GRMZM2G083518, GRMZM2G083555, GRMZM2G083732, GRMZM2G084173, GRMZM2G084279, GRMZM2G084445, GRMZM2G084498, GRMZM2G084684, GRMZM2G085361, GRMZM2G085948, GRMZM2G086032, GRMZM2G086069, GRMZM2G086202, GRMZM2G086403, GRMZM2G086418, GRMZM2G086801, GRMZM2G087137, GRMZM2G087259, GRMZM2G087267, GRMZM2G087556,
GRMZM2G088088, GRMZM2G088261, GRMZM2G088305, GRMZM2G088349, GRMZM2G088669, GRMZM2G089241, GRMZM2G089425, GRMZM2G089567, GRMZM2G090043, GRMZM2G090061, GRMZM2G090100, GRMZM2G090104, GRMZM2G090245, GRMZM2G090652, GRMZM2G090675, GRMZM2G090868, GRMZM2G091119, GRMZM2G091503, GRMZM2G091635, GRMZM2G091643, GRMZM2G091916, GRMZM2G092125, GRMZM2G092244, GRMZM2G092363, GRMZM2G092447,
GRMZM2G092475, GRMZM2G093038, GRMZM2G093050, GRMZM2G093072, GRMZM2G093090, GRMZM2G093111, GRMZM2G093239, GRMZM2G093479, GRMZM2G093501, GRMZM2G093554, GRMZM2G093606, GRMZM2G093826, GRMZM2G093855, GRMZM2G094083, GRMZM2G094500, GRMZM2G094705, GRMZM2G094713, GRMZM2G095025, GRMZM2G095090, GRMZM2G095114, GRMZM2G095147, GRMZM2G095164, GRMZM2G096395, GRMZM2G096546, GRMZM2G096577,
GRMZM2G096713, GRMZM2G096764, GRMZM2G096972, GRMZM2G097032, GRMZM2G097050, GRMZM2G097406, GRMZM2G097502, GRMZM2G097504, GRMZM2G097524, GRMZM2G097605, GRMZM2G097623, GRMZM2G097747, GRMZM2G097802, GRMZM2G098370, GRMZM2G098420, GRMZM2G098434, GRMZM2G098520, GRMZM2G098797, GRMZM2G099005, GRMZM2G099097, GRMZM2G099191, GRMZM2G099642, GRMZM2G099767, GRMZM2G099944, GRMZM2G100286,
GRMZM2G100714, GRMZM2G100858, GRMZM2G100976, GRMZM2G101867, GRMZM2G101900, GRMZM2G102069, GRMZM2G102255, GRMZM2G102580, GRMZM2G102662, GRMZM2G102674, GRMZM2G102683, GRMZM2G102838, GRMZM2G103182, GRMZM2G103672, GRMZM2G103721, GRMZM2G103773, GRMZM2G104141, GRMZM2G104375, GRMZM2G104551, GRMZM2G104620, GRMZM2G104741, GRMZM2G104918, GRMZM2G104983, GRMZM2G105398, GRMZM2G105438,
GRMZM2G105608, GRMZM2G105657, GRMZM2G106356, GRMZM2G106384, GRMZM2G106730, GRMZM2G107437, GRMZM2G107639, GRMZM2G107651, GRMZM2G108200, GRMZM2G108251, GRMZM2G108416, GRMZM2G108570, GRMZM2G108597, GRMZM2G108600, GRMZM2G108677, GRMZM2G108737, GRMZM2G109070, GRMZM2G109299, GRMZM2G109332, GRMZM2G109464, GRMZM2G109789, GRMZM2G109967, GRMZM2G110066, GRMZM2G110166, GRMZM2G110328,
GRMZM2G110381, GRMZM2G110834, GRMZM2G110881, GRMZM2G111045, GRMZM2G111300, GRMZM2G111421, GRMZM2G111504, GRMZM2G111922, GRMZM2G112050, GRMZM2G112176, GRMZM2G112428, GRMZM2G112984, GRMZM2G113165, GRMZM2G113174, GRMZM2G113260, GRMZM2G113421, GRMZM2G113596, GRMZM2G113631, GRMZM2G113668, GRMZM2G113682, GRMZM2G113742, GRMZM2G113873, GRMZM2G113902, GRMZM2G114126, GRMZM2G114332,
GRMZM2G114337, GRMZM2G114380, GRMZM2G114471, GRMZM2G114570, GRMZM2G114660, GRMZM2G114756, GRMZM2G114844, GRMZM2G114850, GRMZM2G114952, GRMZM2G115000, GRMZM2G115598, GRMZM2G115766, GRMZM2G115772, GRMZM2G115870, GRMZM2G115939, GRMZM2G116083, GRMZM2G116137, GRMZM2G116271, GRMZM2G116427, GRMZM2G116517, GRMZM2G117108, GRMZM2G117207, GRMZM2G117281, GRMZM2G117319, GRMZM2G117344,
GRMZM2G117482, GRMZM2G117642, GRMZM2G117942, GRMZM2G118172, GRMZM2G118265, GRMZM2G118497, GRMZM2G118770, GRMZM2G119383, GRMZM2G119411, GRMZM2G119485, GRMZM2G119544, GRMZM2G119783, GRMZM2G119791, GRMZM2G120062, GRMZM2G120587, GRMZM2G120943, GRMZM2G121166, GRMZM2G121495, GRMZM2G121631, GRMZM2G122003, GRMZM2G122018, GRMZM2G122276, GRMZM2G122284, GRMZM2G122324, GRMZM2G122335,
GRMZM2G122344, GRMZM2G122543, GRMZM2G122590, GRMZM2G123119, GRMZM2G123202, GRMZM2G123314, GRMZM2G123585, GRMZM2G123607, GRMZM2G123624, GRMZM2G123870, GRMZM2G124061, GRMZM2G124321, GRMZM2G124335, GRMZM2G124745, GRMZM2G124872, GRMZM2G125012, GRMZM2G125175, GRMZM2G125482, GRMZM2G125552, GRMZM2G125557, GRMZM2G125617, GRMZM2G125839, GRMZM2G126292, GRMZM2G126572, GRMZM2G126594,
GRMZM2G126853, GRMZM2G127404, GRMZM2G127431, GRMZM2G127690, GRMZM2G127810, GRMZM2G127949, GRMZM2G128012, GRMZM2G128057, GRMZM2G128215, GRMZM2G128426, GRMZM2G128644, GRMZM2G128740, GRMZM2G128771, GRMZM2G128865, GRMZM2G129018, GRMZM2G129092, GRMZM2G129114, GRMZM2G129150, GRMZM2G129175, GRMZM2G129713, GRMZM2G129804, GRMZM2G129872, GRMZM2G129929, GRMZM2G130053, GRMZM2G130064,
GRMZM2G130224, GRMZM2G130239, GRMZM2G130442, GRMZM2G130678, GRMZM2G130699, GRMZM2G130831, GRMZM2G130877, GRMZM2G131012, GRMZM2G131165, GRMZM2G131473, GRMZM2G131577, GRMZM2G131708, GRMZM2G131749, GRMZM2G131815, GRMZM2G131873, GRMZM2G131969, GRMZM2G132116, GRMZM2G132223, GRMZM2G132704, GRMZM2G132804, GRMZM2G132875, GRMZM2G132978, GRMZM2G133070, GRMZM2G133121, GRMZM2G133189,
GRMZM2G133613, GRMZM2G134047, GRMZM2G134130, GRMZM2G134182, GRMZM2G134183, GRMZM2G134205, GRMZM2G134260, GRMZM2G134385, GRMZM2G134389, GRMZM2G134398, GRMZM2G134582, GRMZM2G134862, GRMZM2G134982, GRMZM2G134985, GRMZM2G135087, GRMZM2G135095, GRMZM2G135236, GRMZM2G135927, GRMZM2G136170, GRMZM2G136347, GRMZM2G136494, GRMZM2G136544, GRMZM2G136859, GRMZM2G136872, GRMZM2G137312,
GRMZM2G137326, GRMZM2G137528, GRMZM2G137535, GRMZM2G137861, GRMZM2G138152, GRMZM2G138178, GRMZM2G138245, GRMZM2G138303, GRMZM2G138355, GRMZM2G138455, GRMZM2G138468, GRMZM2G138861, GRMZM2G139175, GRMZM2G139329, GRMZM2G139700, GRMZM2G139786, GRMZM2G139931, GRMZM2G139952, GRMZM2G140524, GRMZM2G140527, GRMZM2G140545, GRMZM2G140805, GRMZM2G140867, GRMZM2G140908, GRMZM2G140994,
GRMZM2G142352, GRMZM2G142379, GRMZM2G142664, GRMZM2G142672, GRMZM2G142768, GRMZM2G142863, GRMZM2G142913, GRMZM2G143086, GRMZM2G143102, GRMZM2G143588, GRMZM2G144109, GRMZM2G144197, GRMZM2G144254, GRMZM2G145024, GRMZM2G145473, GRMZM2G145500, GRMZM2G145554, GRMZM2G145583, GRMZM2G145753, GRMZM2G146028, GRMZM2G146115, GRMZM2G146219, GRMZM2G146292, GRMZM2G146378, GRMZM2G146694,
GRMZM2G146740, GRMZM2G146945, GRMZM2G147119, GRMZM2G147346, GRMZM2G147544, GRMZM2G147603, GRMZM2G147608, GRMZM2G147804, GRMZM2G147910, GRMZM2G147937, GRMZM2G147961, GRMZM2G148441, GRMZM2G148796, GRMZM2G148909, GRMZM2G149105, GRMZM2G149108, GRMZM2G149130, GRMZM2G149138, GRMZM2G149265, GRMZM2G149272, GRMZM2G149751, GRMZM2G149930, GRMZM2G149943, GRMZM2G150122, GRMZM2G150208,
GRMZM2G150212, GRMZM2G150256, GRMZM2G150406, GRMZM2G150468, GRMZM2G150608, GRMZM2G150907, GRMZM2G150928, GRMZM2G150962, GRMZM2G151050, GRMZM2G151434, GRMZM2G151516, GRMZM2G151549, GRMZM2G151651, GRMZM2G151653, GRMZM2G151671, GRMZM2G151863, GRMZM2G151955, GRMZM2G152051, GRMZM2G152079, GRMZM2G152249, GRMZM2G152688, GRMZM2G152901, GRMZM2G152919, GRMZM2G152969, GRMZM2G153141,
GRMZM2G153292, GRMZM2G153350, GRMZM2G153666, GRMZM2G153706, GRMZM2G153766, GRMZM2G154014, GRMZM2G154119, GRMZM2G154267, GRMZM2G154422, GRMZM2G154665, GRMZM2G154743, GRMZM2G154893, GRMZM2G155217, GRMZM2G155232, GRMZM2G155437, GRMZM2G155502, GRMZM2G155525, GRMZM2G155626, GRMZM2G155733, GRMZM2G155776, GRMZM2G155974, GRMZM2G156238, GRMZM2G156283, GRMZM2G156320, GRMZM2G156398,
GRMZM2G156543, GRMZM2G157166, GRMZM2G157247, GRMZM2G157263, GRMZM2G157298, GRMZM2G157306, GRMZM2G157354, GRMZM2G158021, GRMZM2G158298, GRMZM2G158469, GRMZM2G158479, GRMZM2G158555, GRMZM2G159047, GRMZM2G159075, GRMZM2G159427, GRMZM2G159641, GRMZM2G159732, GRMZM2G159904, GRMZM2G160273, GRMZM2G160391, GRMZM2G160460, GRMZM2G160506, GRMZM2G160517, GRMZM2G160752, GRMZM2G161212,
GRMZM2G161244, GRMZM2G161472, GRMZM2G161545, GRMZM2G161553, GRMZM2G161643, GRMZM2G161664, GRMZM2G162246, GRMZM2G162359, GRMZM2G162382, GRMZM2G162447, GRMZM2G162748, GRMZM2G162758, GRMZM2G163240, GRMZM2G163557, GRMZM2G163713, GRMZM2G163749, GRMZM2G164558, GRMZM2G164797, GRMZM2G164909, GRMZM2G164967, GRMZM2G165192, GRMZM2G165341, GRMZM2G165413, GRMZM2G165613, GRMZM2G165939,
GRMZM2G165987, GRMZM2G166062, GRMZM2G166452, GRMZM2G166507, GRMZM2G166804, GRMZM2G166857, GRMZM2G167156, GRMZM2G167438, GRMZM2G167554, GRMZM2G167767, GRMZM2G167863, GRMZM2G167933, GRMZM2G168115, GRMZM2G168123, GRMZM2G168161, GRMZM2G168163, GRMZM2G168166, GRMZM2G168261, GRMZM2G168721, GRMZM2G168917, GRMZM2G169024, GRMZM2G169356, GRMZM2G169363, GRMZM2G169405, GRMZM2G169449,
GRMZM2G169669, GRMZM2G169690, GRMZM2G169953, GRMZM2G170016, GRMZM2G170595, GRMZM2G170760, GRMZM2G171163, GRMZM2G171365, GRMZM2G171478, GRMZM2G171559, GRMZM2G171707, GRMZM2G171807, GRMZM2G171994, GRMZM2G172001, GRMZM2G172204, GRMZM2G172230, GRMZM2G172427, GRMZM2G172487, GRMZM2G173317, GRMZM2G173377, GRMZM2G173871, GRMZM2G173962, GRMZM2G174048, GRMZM2G174114, GRMZM2G174565,
GRMZM2G174671, GRMZM2G174696, GRMZM2G174860, GRMZM2G175164, GRMZM2G175396, GRMZM2G175480, GRMZM2G175499, GRMZM2G175574, GRMZM2G175761, GRMZM2G175827, GRMZM2G175874, GRMZM2G175952, GRMZM2G176131, GRMZM2G176141, GRMZM2G176206, GRMZM2G176209, GRMZM2G176347, GRMZM2G176519, GRMZM2G176630, GRMZM2G176962, GRMZM2G177104, GRMZM2G177263, GRMZM2G177386, GRMZM2G177491, GRMZM2G177539,
GRMZM2G177937, GRMZM2G178351, GRMZM2G178616, GRMZM2G178681, GRMZM2G178741, GRMZM2G178852, GRMZM2G179133, GRMZM2G179349, GRMZM2G179528, GRMZM2G179792, GRMZM2G180150, GRMZM2G180406, GRMZM2G180430, GRMZM2G180625, GRMZM2G181542, GRMZM2G300995, GRMZM2G301246, GRMZM2G301805, GRMZM2G302245, GRMZM2G303010, GRMZM2G303419, GRMZM2G303829, GRMZM2G303993, GRMZM2G305809, GRMZM2G306771,
GRMZM2G307368, GRMZM2G308707, GRMZM2G308907, GRMZM2G308999, GRMZM2G309188, GRMZM2G310031, GRMZM2G310283, GRMZM2G311059, GRMZM2G311313, GRMZM2G311656, GRMZM2G312226, GRMZM2G312419, GRMZM2G313058, GRMZM2G313320, GRMZM2G313341, GRMZM2G314769, GRMZM2G315072, GRMZM2G315349, GRMZM2G315401, GRMZM2G317596, GRMZM2G317731, GRMZM2G319150, GRMZM2G319634, GRMZM2G320298, GRMZM2G320399,
GRMZM2G320497, GRMZM2G320703, GRMZM2G322618, GRMZM2G322723, GRMZM2G322874, GRMZM2G324083, GRMZM2G324157, GRMZM2G324466, GRMZM2G324478, GRMZM2G325168, GRMZM2G325580, GRMZM2G325683, GRMZM2G325693, GRMZM2G325887, GRMZM2G326263, GRMZM2G326663, GRMZM2G328171, GRMZM2G328961, GRMZM2G329144, GRMZM2G329740, GRMZM2G329757, GRMZM2G331253, GRMZM2G331833, GRMZM2G332821, GRMZM2G333045,
GRMZM2G333775, GRMZM2G333833, GRMZM2G333875, GRMZM2G334584, GRMZM2G334857, GRMZM2G335601, GRMZM2G337143, GRMZM2G338131, GRMZM2G338454, GRMZM2G339336, GRMZM2G339540, GRMZM2G339907, GRMZM2G339957, GRMZM2G340286, GRMZM2G341366, GRMZM2G341378, GRMZM2G341918, GRMZM2G342515, GRMZM2G343157, GRMZM2G343317, GRMZM2G343636, GRMZM2G343917, GRMZM2G344256, GRMZM2G344376, GRMZM2G345687,
GRMZM2G346693, GRMZM2G346865, GRMZM2G347361, GRMZM2G347605, GRMZM2G348205, GRMZM2G349062, GRMZM2G349665, GRMZM2G350662, GRMZM2G350693, GRMZM2G351145, GRMZM2G351786, GRMZM2G351941, GRMZM2G352601, GRMZM2G352695, GRMZM2G353213, GRMZM2G353553, GRMZM2G355319, GRMZM2G355469, GRMZM2G356142, GRMZM2G356523, GRMZM2G358311, GRMZM2G358830, GRMZM2G358924, GRMZM2G359217, GRMZM2G359521,
GRMZM2G360626, GRMZM2G360698, GRMZM2G361625, GRMZM2G361688, GRMZM2G362341, GRMZM2G366638, GRMZM2G366802, GRMZM2G367110, GRMZM2G367367, GRMZM2G367411, GRMZM2G367483, GRMZM2G368574, GRMZM2G368632, GRMZM2G369047, GRMZM2G369284, GRMZM2G369607, GRMZM2G370044, GRMZM2G370405, GRMZM2G371210, GRMZM2G371345, GRMZM2G373292, GRMZM2G373536, GRMZM2G373855, GRMZM2G374779, GRMZM2G375116,
GRMZM2G375707, GRMZM2G376809, GRMZM2G377115, GRMZM2G377686, GRMZM2G378490, GRMZM2G378826, GRMZM2G379179, GRMZM2G379656, GRMZM2G380284, GRMZM2G380319, GRMZM2G380377, GRMZM2G380765, GRMZM2G381071, GRMZM2G382794, GRMZM2G383168, GRMZM2G385605, GRMZM2G386417, GRMZM2G386525, GRMZM2G386582, GRMZM2G387471, GRMZM2G389233, GRMZM2G390009, GRMZM2G390358, GRMZM2G392076, GRMZM2G393082,
GRMZM2G393988, GRMZM2G394212, GRMZM2G394979, GRMZM2G395247, GRMZM2G395749, GRMZM2G396202, GRMZM2G396562, GRMZM2G396767, GRMZM2G396835, GRMZM2G397148, GRMZM2G397557, GRMZM2G399098, GRMZM2G399584, GRMZM2G399644, GRMZM2G399740, GRMZM2G400135, GRMZM2G400175, GRMZM2G400578, GRMZM2G400714, GRMZM2G400718, GRMZM2G401331, GRMZM2G401463, GRMZM2G401970, GRMZM2G402137, GRMZM2G402538,
GRMZM2G402675, GRMZM2G402837, GRMZM2G403652, GRMZM2G403664, GRMZM2G406269, GRMZM2G406600, GRMZM2G406951, GRMZM2G407146, GRMZM2G407273, GRMZM2G407650, GRMZM2G407769, GRMZM2G408963, GRMZM2G409086, GRMZM2G410515, GRMZM2G410990, GRMZM2G411293, GRMZM2G411652, GRMZM2G411916, GRMZM2G412207, GRMZM2G412423, GRMZM2G412876, GRMZM2G413635, GRMZM2G414043, GRMZM2G414215, GRMZM2G414528,
GRMZM2G416142, GRMZM2G416541, GRMZM2G417454, GRMZM2G417835, GRMZM2G418119, GRMZM2G418289, GRMZM2G418450, GRMZM2G418635, GRMZM2G418749, GRMZM2G418985, GRMZM2G419826, GRMZM2G419969, GRMZM2G420571, GRMZM2G420865, GRMZM2G421415, GRMZM2G421493, GRMZM2G421541, GRMZM2G422644, GRMZM2G423169, GRMZM2G423229, GRMZM2G423930, GRMZM2G424446, GRMZM2G424857, GRMZM2G425910, GRMZM2G425965,
GRMZM2G426158, GRMZM2G426213, GRMZM2G426469, GRMZM2G426802, GRMZM2G427444, GRMZM2G427672, GRMZM2G427815, GRMZM2G428184, GRMZM2G429000, GRMZM2G429378, GRMZM2G429899, GRMZM2G430646, GRMZM2G432060, GRMZM2G432560, GRMZM2G432900, GRMZM2G433333, GRMZM2G433959, GRMZM2G434557, GRMZM2G435986, GRMZM2G436391, GRMZM2G436533, GRMZM2G437460, GRMZM2G438386, GRMZM2G438622, GRMZM2G438814,
GRMZM2G438967, GRMZM2G439457, GRMZM2G441254, GRMZM2G443302, GRMZM2G443332, GRMZM2G443829, GRMZM2G443881, GRMZM2G444560, GRMZM2G448710, GRMZM2G448925, GRMZM2G449083, GRMZM2G449179, GRMZM2G449763, GRMZM2G449779, GRMZM2G450496, GRMZM2G451861, GRMZM2G452189, GRMZM2G452887, GRMZM2G453111, GRMZM2G454702, GRMZM2G456568, GRMZM2G456923, GRMZM2G456960, GRMZM2G458164, GRMZM2G459373,
GRMZM2G460988, GRMZM2G461230, GRMZM2G462140, GRMZM2G462719, GRMZM2G463167, GRMZM2G463267, GRMZM2G464212, GRMZM2G464709, GRMZM2G465987, GRMZM2G466229, GRMZM2G466731, GRMZM2G467370, GRMZM2G469477, GRMZM2G471805, GRMZM2G472643, GRMZM2G472945, GRMZM2G473250, GRMZM2G473533, GRMZM2G473976, GRMZM2G474459, GRMZM2G474462, GRMZM2G474525, GRMZM2G474685, GRMZM2G474929, GRMZM2G475014,
GRMZM2G475732, GRMZM2G476175, GRMZM2G476555, GRMZM2G476597, GRMZM2G476636, GRMZM2G477019, GRMZM2G477287, GRMZM2G477697, GRMZM2G478501, GRMZM2G478714, GRMZM2G479746, GRMZM2G480050, GRMZM2G481373, GRMZM2G481615, GRMZM2G484087, GRMZM2G493395, GRMZM2G497870, GRMZM2G502868, GRMZM2G503719, GRMZM2G505187, GRMZM2G505197, GRMZM2G506905, GRMZM2G511589, GRMZM2G511859, GRMZM2G512386,
GRMZM2G521781, GRMZM2G522468, GRMZM2G522693, GRMZM2G524198, GRMZM2G528319, GRMZM2G530263, GRMZM2G531804, GRMZM2G532628, GRMZM2G535911, GRMZM2G539955, GRMZM2G540568, GRMZM2G542847, GRMZM2G546315, GRMZM2G548519, GRMZM2G552469, GRMZM2G554653, GRMZM2G563190, GRMZM2G569356, GRMZM2G572270, GRMZM2G576804, GRMZM2G581326, GRMZM2G581728, GRMZM2G583640, GRMZM2G583686, GRMZM2G588728,
GRMZM2G591714, GRMZM2G700034, GRMZM2G700086, GRMZM2G700188, GRMZM2G700563, GRMZM2G700565, GRMZM2G700756, GRMZM2G700828, GRMZM2G700880, GRMZM2G700914, GRMZM2G700973, GRMZM2G700988, GRMZM2G700990, GRMZM2G700995, GRMZM2G701193, GRMZM2G701459, GRMZM2G701594, GRMZM2G701596, GRMZM2G701673, GRMZM2G701767, GRMZM2G701801, GRMZM2G702391, GRMZM2G702564, GRMZM2G702888, GRMZM2G703092,
GRMZM2G703158, GRMZM2G703415, GRMZM2G703832, GRMZM2G703834, GRMZM2G704150, GRMZM2G704270, GRMZM2G704303, GRMZM2G704392, GRMZM2G704488, GRMZM5G800391, GRMZM5G802354, GRMZM5G802854, GRMZM5G803275, GRMZM5G803276, GRMZM5G805387, GRMZM5G806289, GRMZM5G809370, GRMZM5G809869, GRMZM5G810061, GRMZM5G810191, GRMZM5G813809, GRMZM5G814594, GRMZM5G815606, GRMZM5G815715, GRMZM5G815894,
GRMZM5G816457, GRMZM5G816791, GRMZM5G817283, GRMZM5G818106, GRMZM5G818791, GRMZM5G819212, GRMZM5G819999, GRMZM5G820822, GRMZM5G822237, GRMZM5G822970, GRMZM5G823004, GRMZM5G824439, GRMZM5G826465, GRMZM5G827186, GRMZM5G827309, GRMZM5G828229, GRMZM5G828581, GRMZM5G831135, GRMZM5G834205, GRMZM5G839032, GRMZM5G839349, GRMZM5G839512, GRMZM5G839924, GRMZM5G840610, GRMZM5G840946,
GRMZM5G841743, GRMZM5G841827, GRMZM5G842410, GRMZM5G842645, GRMZM5G842766, GRMZM5G843893, GRMZM5G844051, GRMZM5G844094, GRMZM5G844703, GRMZM5G845175, GRMZM5G845472, GRMZM5G846339, GRMZM5G850607, GRMZM5G850657, GRMZM5G851403, GRMZM5G852704, GRMZM5G853479, GRMZM5G854499, GRMZM5G855396, GRMZM5G856189, GRMZM5G856200, GRMZM5G856436, GRMZM5G856583, GRMZM5G857620, GRMZM5G858232,
GRMZM5G858524, GRMZM5G859661, GRMZM5G860078, GRMZM5G860498, GRMZM5G861269, GRMZM5G861603, GRMZM5G861900, GRMZM5G862131, GRMZM5G862537, GRMZM5G862623, GRMZM5G862955, GRMZM5G865367, GRMZM5G865550, GRMZM5G866099, GRMZM5G866420, GRMZM5G867918, GRMZM5G868730, GRMZM5G868875, GRMZM5G870959, GRMZM5G871000, GRMZM5G871013, GRMZM5G871345, GRMZM5G872150, GRMZM5G872279, GRMZM5G877275,
GRMZM5G878270, GRMZM5G881498, GRMZM5G882427, GRMZM5G882980, GRMZM5G886835, GRMZM5G887750, GRMZM5G889052, GRMZM5G889152, GRMZM5G889326, GRMZM5G890451, GRMZM5G890815, GRMZM5G892642, GRMZM5G892762, GRMZM5G893055, GRMZM5G893913, GRMZM5G894932, GRMZM5G895313, GRMZM5G895420, GRMZM5G896413, GRMZM5G896859, GRMZM5G898867, GRMZM5G899855, GRMZM6G039492, GRMZM6G102478, GRMZM6G112751,
GRMZM6G198866, GRMZM6G219311, GRMZM6G399977, GRMZM6G404540, GRMZM6G449101, GRMZM6G513881, GRMZM6G587571, GRMZM6G608324, GRMZM6G880411, GRMZM6G902674, gz50, IVR1, lox7, MIR164a, MIR167a, MIR169b, MIR169i, Opaque11, ra1, TCTP, z1C1_1, z1C1_11, z1C1_2, z1C1_4, z1C2
